A KEGG organism pathway
Organism: Anopheles merus (Eukaryotes > Animals > Insects > Diptera)
The steps and any description are KEGG's general ones. This genome's genes are matched to them by orthology.
Only part of this genome's gene assignments is listed here.

Reactions
  (Glc)3 (GlcNAc)2 (Man)9 (PP-Dol)1 + Protein asparagine => Dolichyl diphosphate + (Glc)3 (GlcNAc)2 (Man)9 (Asn)1. Protein asparagine + G00008 <=> Dolichyl diphosphate + G00009 (R05976, EC 2.4.99.18). Catalysed by dolichyl-diphosphooligosaccharide---protein glycosyltransferase subunit 4: 121592602; dolichyl-diphosphooligosaccharide---protein glycosyltransferase: Stt3B (121590796), Stt3A (121592886); dolichyl-diphosphooligosaccharide---protein glycosyltransferase subunit 1 (ribophorin I): 121595690; dolichyl-diphosphooligosaccharide---protein glycosyltransferase subunit 2 (ribophorin II): OstDelta (121593658); dolichyl-diphosphooligosaccharide---protein glycosyltransferase subunit DAD1/OST2: Dad1 (121595973); dolichyl-diphosphooligosaccharide---protein glycosyltransferase subunit DDOST/WBP1: Ost48 (121591917); dolichyl-diphosphooligosaccharide---protein glycosyltransferase subunit MAGT1/TUSC3: Ostgamma (121595724); oligosaccharyltransferase complex subunit OSTC: 121598027; transmembrane protein 258: kud (121593096); dolichyl-diphosphooligosaccharide--protein glycosyltransferase subunit KCP2: 121589469.
  (GlcNAc)2 (Man)9 (Asn)1 => (GlcNAc)2 (Man)8 (Asn)1. H2O + G00011 <=> D-Mannose + G10694 (R06722, EC 3.2.1.209). Catalysed by endoplasmic reticulum Man9GlcNAc2 1,2-alpha-mannosidase: 121589765, 121601504.
  (GlcNAc)2 (Man)8 (Asn)1 => (GlcNAc)2 (Man)5 (Asn)1. G10694 + 3 H2O <=> G00012 + 3 D-Mannose (R12479, EC 3.2.1.113). Catalysed by mannosyl-oligosaccharide alpha-1,2-mannosidase: 121588464.
  (GlcNAc)3 (Man)5 (Asn)1 => (GlcNAc)3 (Man)3 (Asn)1. G00013 + 2 H2O <=> G00014 + 2 alpha-D-Mannose (R05984, EC 3.2.1.114). Catalysed by alpha-mannosidase II: alpha-Man-IIa (121587851).
  (GlcNAc)3 (Man)3 (Asn)1 => (GlcNAc)4 (Man)3 (Asn)1. UDP-N-acetyl-D-glucosamine + G00014 <=> UDP + G00015 (R05985, EC 2.4.1.143). Catalysed by alpha-1,6-mannosyl-glycoprotein beta-1,2-N-acetylglucosaminyltransferase: Mgat2 (121590866).
  (GlcNAc)4 (Man)3 (Asn)1 => Core fucose. GDP-L-fucose + G00015 <=> GDP + Core fucose (R05988, EC 2.4.1.68). Catalysed by glycoprotein 6-alpha-L-fucosyltransferase: FucT6 (121589173).
  (GlcNAc)4 (Man)3 (Xyl)1 (Asn)1 => (GlcNAc)4 (LFuc)1 (Man)3 (Xyl)1 (Asn)1. GDP-L-fucose + G00179 <=> GDP + G13056 (R09318, EC 2.4.1.214). Catalysed by glycoprotein 3-alpha-L-fucosyltransferase: FucTA (121590227).
  (GlcNAc)3 (Man)3 (Asn)1 => (GlcNAc)3 (LFuc)1 (Man)3 (Asn)1. GDP-L-fucose + G00014 <=> GDP + G10770 (R09319, EC 2.4.1.68). Catalysed by glycoprotein 6-alpha-L-fucosyltransferase: FucT6.
  (Gal)1 (GlcNAc)3 (LFuc)1 (Man)3 (Asn)1 => (Gal)1 (GlcNAc)2 (LFuc)1 (Man)3 (Asn)1. G13057 + H2O <=> N-Acetyl-D-glucosamine + G13058 (R09323, EC 3.2.1.52). Catalysed by hexosaminidase: 121589012.
  (Gal)1 (GlcNAc)2 (LFuc)1 (Man)3 (Asn)1 => (Gal)1 (GlcNAc)2 (LFuc)2 (Man)3 (Asn)1. GDP-L-fucose + G13058 <=> GDP + G13059 (R09324, EC 2.4.1.-). Catalysed by alpha-1,3-fucosyltransferase: 121593879.
  (GlcNAc)3 (LFuc)1 (Man)3 (Asn)1 => (GlcNAc)3 (LFuc)2 (Man)3. GDP-L-fucose + G10770 <=> GDP + G05477 (R11318, EC 2.4.1.214). Catalysed by glycoprotein 3-alpha-L-fucosyltransferase: FucTA.
  (GlcNAc)3 (LFuc)2 (Man)3 => (GlcNAc)2 (LFuc)2 (Man)3 (Asn)1. G05477 + H2O <=> G10920 + N-Acetyl-D-glucosamine (R11317, EC 3.2.1.52). Catalysed by beta-hexosaminidase Fdl: 121592042.
  UDP-N-acetyl-D-glucosamine + N-Acetyl-D-glucosaminyldiphosphodolichol <=> UDP + N,N'-Chitobiosyldiphosphodolichol (R05970, EC 2.4.1.141). Catalysed by beta-1,4-N-acetylglucosaminyltransferase: Alg13 (121603616); beta-1,4-N-acetylglucosaminyltransferase: Alg14 (121588607).
  GDP-D-mannose + N,N'-Chitobiosyldiphosphodolichol <=> GDP + G00003 (R05972, EC 2.4.1.142). Catalysed by beta-1,4-mannosyltransferase: Alg1 (121587608).
  GDP-D-mannose + G00003 <=> GDP + G00004 (R05973, EC 2.4.1.132). Catalysed by alpha-1,3/alpha-1,6-mannosyltransferase: Alg2 (121588577).
  UDP-N-acetyl-D-glucosamine + G00015 <=> UDP + G00020 (R05987, EC 2.4.1.145). Catalysed by alpha-1,3-mannosylglycoprotein beta-1,4-N-acetylglucosaminyltransferase A/B: Mgat4a (121593213).
  G00005 + GDP-D-mannose <=> G10526 + GDP (R06127, EC 2.4.1.131). Catalysed by alpha-1,2-mannosyltransferase: Alg11 (121598511).
  G10526 + GDP-D-mannose <=> G00006 + GDP (R06128, EC 2.4.1.131). Catalysed by alpha-1,2-mannosyltransferase: Alg11.
  GDP-D-mannose + G00004 <=> GDP + G00005 (R06238, EC 2.4.1.257). Catalysed by alpha-1,3/alpha-1,6-mannosyltransferase: Alg2.
  Dolichyl phosphate D-mannose + G00006 <=> Dolichyl phosphate + G10595 (R06258, EC 2.4.1.258). Catalysed by alpha-1,3-mannosyltransferase: Alg3 (121594307).
  Dolichyl phosphate D-mannose + G10596 <=> Dolichyl phosphate + G10597 (R06260, EC 2.4.1.260). Catalysed by alpha-1,6-mannosyltransferase: Alg12 (121588697).
  Dolichyl phosphate D-mannose + G10597 <=> Dolichyl phosphate + G00007 (R06261, EC 2.4.1.261). Catalysed by alpha-1,2-mannosyltransferase: Alg9 (121587832).

Interactions and regulation (reference wiring, genes placed by orthology)
  Key: -> activation, -| inhibition, => induced expression, =| repressed expression, --- binding, -+- dissociation, ..> indirect effect, -/- lost interaction, ... state change.
  121589765 [MAN1B]/121601504 [MAN1B] is linked to 121588464 [MAN1A_C] (relation type not given)
  alpha-Man-IIa is linked to Mgat2 (relation type not given)
  FucTA is linked to Hexo2/121597263 [HEXA_B] (relation type not given)

Other genes on the map
  121597263: beta-hexosaminidase subunit beta-like [K12373; EC 3.2.1.52]
  Hexo2 (121603653): chitooligosaccharidolytic beta-N-acetylglucosaminidase isoform X1 [K12373; EC 3.2.1.52]

The pathway described above: Various types of N-glycan biosynthesis - Anopheles merus
KEGG pathway amer00513
Class: Metabolism > Glycan biosynthesis and metabolism

Modules complete in this genome
  N-glycosylation by oligosaccharyltransferase (M00072)
